Membrane Metabolism in Chromohalobacter japonicus CJ
Subsystem of EMBL GEMs Chromohalobacter japonicus CJ, a genome-scale metabolic model of Chromohalobacter japonicus CJ. It holds 10 reactions and 1 gene.
The model file names no subsystems; reactions are grouped by the subsystem or pathway that their identifiers have in BiGG, VMH, KEGG or MetaCyc, so a group may be only a fragment of its pathway.

reaction | equation | compartment | EC | gene rule | PMID
FASm220 | 3 H+ + (S)-Methylmalonyl-CoA + 2 NADPH + Arachidic acid => CO2 + CoA + H2O + 2 NADP+ + Methyl behenic acid | cytosol | - | WP_040242766.1 | -
FASm240 | 3 H+ + (S)-Methylmalonyl-CoA + 2 NADPH + Methyl behenic acid => CO2 + CoA + H2O + 2 NADP+ + Dimethyl lignoceric acid | cytosol | - | WP_040242766.1 | -
FASm260 | 3 H+ + (S)-Methylmalonyl-CoA + 2 NADPH + Dimethyl lignoceric acid => CO2 + CoA + H2O + 2 NADP+ + Tri-methyl hexacosanoate | cytosol | - | WP_040242766.1 | -
FASm280 | 3 H+ + (S)-Methylmalonyl-CoA + 2 NADPH + Tri-methyl hexacosanoate => CO2 + CoA + H2O + 2 NADP+ + Tetra-methyl octacosanoate | cytosol | - | WP_040242766.1 | -
PDIMAS | 2 H+ + 2 Tetra-methyl octacosanoate + Phthiocerol A => 2 H2O + Phthiocerol dimycocerosate A (Mtb) | cytosol | - | - | -
GGLUCT2 | 5 L Glutamyl L alanine => L-Alanine + 5-Oxoproline | cytosol | - | - | -
PREPTHS | 14 H+ + 2 Malonyl-CoA + 2 (S)-Methylmalonyl-CoA + 10 NADPH + Eicosanoyl-ACP (n-C20:0) => 2 CO2 + 4 CoA + 5 H2O + 10 NADP+ + Phthiocerol precursor bound ACP | cytosol | - | - | -
PREPHACPH | H2O + Phthiocerol precursor bound ACP => Acyl carrier protein + H+ + Phthiocerol precursor | cytosol | - | - | -
PHTHDLS | H+ + Phthiocerol precursor => CO2 + Phthiodolone | cytosol | - | - | -
PHTHS | S-Adenosyl-L-methionine + NADPH + Phthiodolone => S-Adenosyl-L-homocysteine + NADP+ + Phthiocerol A | cytosol | - | - | -